CD22
Organism: Homo sapiens
Evidence: text mining, prediction, high-throughput screens or automatic expansion of pathway diagrams; not curated as such by hand
Identifier: P20273
Protein name: B-cell receptor CD22

Text-mined or predicted regulation:
Signalling regulators without a cited paper, each acts on CD22: SRC [Li2012]
BCL6 (B-cell lymphoma 6 protein) induces transcription of CD22 [ExTRI, ReMap, DoRothEA confidence D; PMID 15892171]
Transcription factors without a cited paper, each regulates transcription of CD22: BATF, CHD2, EBF1, EP300, MEF2A, MEF2C, RAD21, SMC3, TBP, TCF12, USF1, WRNIP1, ZEB1 [ENCODE-distal]; CTCF [ENCODE-distal, PAZAR, DoRothEA confidence D]; EGR1, ESR1, TFAP2C [PAZAR, DoRothEA confidence D]; JUN, SP1, TFAP2A [RegNetwork, TRED, DoRothEA confidence D]; MEF2B, SMAD5, ZNF589 [ReMap, DoRothEA confidence D]; NFKB1, POU2F2 [ENCODE-distal, RegNetwork, TRED, DoRothEA confidence D]; PAX5 [ARACNe-GTEx, ENCODE-distal, ReMap, DoRothEA confidence C]
Phosphorylation at Tyr762 by SRC [Li2012]; LYN [Reactome]
Phosphorylation at Tyr807 by SRC [Li2012]; LYN [Reactome]
Phosphorylation at Tyr822 by SRC [Li2012]; LYN [Reactome]
Phosphorylation at Tyr842 by SRC [Li2012]